One subsystem of KBase model GCF_001439585.2, a genome-scale metabolic model of Aneurinibacillus sp. XH2: 7 reactions and 4 genes.
The model file names no subsystems; reactions are grouped by the subsystem or pathway that their identifiers have in BiGG, VMH, KEGG or MetaCyc, so a group may be only a fragment of its pathway.

- NADP + 5-Methyltetrahydrofolate <-> NADPH + H+ + 5-10-Methylenetetrahydrofolate in the cytosol. 5-methyltetrahydrofolate:NADP+ oxidoreductase (EC 1.5.1.20), encoded by ACH33_RS02685.
- NADP + 5-10-Methylenetetrahydrofolate <-> NADPH + 5-10-Methenyltetrahydrofolate in the cytosol. 5,10-methylenetetrahydrofolate:NADP+ oxidoreductase (EC 1.5.1.5), encoded by ACH33_RS06405.
- H2O + 5-10-Methenyltetrahydrofolate <-> H+ + 10-Formyltetrahydrofolate in the cytosol. 5,10-Methenyltetrahydrofolate 5-hydrolase(decyclizing) (EC 3.5.4.9), encoded by ACH33_RS06405.
- NAD + 5-Methyltetrahydrofolate <-> NADH + H+ + 5-10-Methylenetetrahydrofolate in the cytosol. 5-methyltetrahydrofolate:NAD+ oxidoreductase (EC 1.5.1.20), encoded by ACH33_RS02685.
- ATP + 5-Formyltetrahydrofolate -> ADP + Phosphate + 5-10-Methenyltetrahydrofolate in the cytosol. 5-Formyltetrahydrofolate cyclo-ligase (ADP-forming) (EC 6.3.3.2), encoded by ACH33_RS16365.
- NADP + Tetrahydrofolate <-> NADPH + H+ + Dihydrofolate in the cytosol. 5,6,7,8-Tetrahydrofolate:NADP+ oxidoreductase (EC 1.5.1.3), encoded by ACH33_RS05850.
- NADP + Dihydrofolate <-> NADPH + H+ + Folate in the cytosol. Dihydrofolate:NADP+ oxidoreductase (EC 1.5.1.3), encoded by ACH33_RS05850.

Subsystem: One carbon pool by folate